Organism: Utricularia gibba
Source: MapMan bin assignment (PLAZA 5.0)

Methylesterase (40):
unitig_899.g15215, unitig_748.g8284, unitig_0.g1753, unitig_37.g12482, unitig_8.g3703, unitig_746.g26795, unitig_748.g8700, unitig_899.g15178, unitig_746.g26794, unitig_0.g1304, unitig_22.g5384, unitig_749.g14032, unitig_37.g12471, unitig_26.g10560, unitig_37.g12841, unitig_60.g25580, unitig_37.g12402, unitig_52.g17775, unitig_699.g19989, unitig_699.g19672, unitig_85.g27204, unitig_26.g9119, unitig_899.g15272, unitig_22.g5980, unitig_37.g11907,
unitig_22.g5236, unitig_747.g21098, unitig_26.g10177, unitig_0.g2319, unitig_899.g15184, unitig_26.g8913, unitig_21.g20033, unitig_747.g21100, unitig_37.g12564, unitig_749.g13386, unitig_26.g8898, unitig_748.g8724, unitig_749.g14188, unitig_578.g16400, unitig_578.g16401

MapMan bin: Cell wall organisation > pectin > homogalacturonan > modification and degradation
Identifier: 21.3.1.2
Parent bin: Cell wall organisation > pectin > homogalacturonan
Child terms with annotated genes: Cell wall organisation > pectin > homogalacturonan > modification and degradation > pectin methylesterase (40)
